Organism: Vanilla planifolia
Source: MapMan bin assignment (PLAZA 5.0)

Genes assigned to this bin (1):
- HPP92_005323

MapMan bin: Protein modification > methylation > glutamate O-carboxy-methyltransferase
Identifier: 18.10.1
Parent bin: Protein modification > methylation
